Viral life cycle - HIV-1 - Luteitalea pratensis
KEGG pathway abac03250
Organism: Luteitalea pratensis (Prokaryotes > Bacteria > Acidobacteriota > Luteitalea)
The steps and any description are KEGG's general ones. This genome's genes are matched to them by orthology.
Class: Genetic Information Processing > Information processing in viruses

Genes
  cypB (LuPra_05630): Peptidyl-prolyl cis-trans isomerase [K03767; EC 5.2.1.8]
